Organism: Myceligenerans xiligouense. Proteins placed by automatic annotation (unreviewed entries).

Sub-pathway: 7,8-dihydroneopterin triphosphate from GTP
Step 1 of 1: GTP cyclohydrolase I (EC 3.5.4.16). Genes: folE (EDD34_0337, A0A3N4YG24)
  GTP + H2O = 7,8-dihydroneopterin 3'-triphosphate + formate + H(+) [RHEA:17473]

Pathway: 7,8-dihydroneopterin triphosphate biosynthesis (cofactor biosynthesis) in Myceligenerans xiligouense.
